# Nutrient uptake > metal homeostasis > iron > regulation

Organism: Schrenkiella parvula
Source: MapMan bin assignment (PLAZA 5.0)

Nutrient uptake > metal homeostasis > iron > regulation > iron-binding sensor (HRZ/BRUTUS) (1):
Sp3g16420

Nutrient uptake > metal homeostasis > iron > regulation > signal transduction factor (PRI1) (4):
Sp7g12480, Sp3g20860, Sp6g16640, Sp1g37790

Nutrient uptake > metal homeostasis > iron > regulation > IRT1-ubiquitin ligase (IDF1) (2):
- Sp3g32160
- Sp7g28240

Nutrient uptake > metal homeostasis > iron > regulation > iron homeostasis regulator (POPEYE) (3):
Sp7g33840, Sp3g17880, Sp5g14280

Nutrient uptake > metal homeostasis > iron > regulation > iron uptake regulator (FIT) (1):
- Sp4g10970

Nutrient uptake > metal homeostasis > iron > regulation > bHLH-Ib-class iron/copper homeostasis regulator (5):
Sp4g23560, Sp5g05600, Sp5g05610, Sp5g26360, Sp6g38600

Nutrient uptake > metal homeostasis > iron > regulation > bHLH-IVa-class iron homeostasis regulator (6):
Sp4g01740, Sp7g35490, Sp4g28550, Sp4g01750, Sp4g01760, Sp3g27680

Identifier: 25.4.2.1
Parent bin: Nutrient uptake > metal homeostasis > iron
Child terms with annotated genes: Nutrient uptake > metal homeostasis > iron > regulation > iron-binding sensor (HRZ/BRUTUS) (1); Nutrient uptake > metal homeostasis > iron > regulation > signal transduction factor (PRI1) (4); Nutrient uptake > metal homeostasis > iron > regulation > IRT1-ubiquitin ligase (IDF1) (2); Nutrient uptake > metal homeostasis > iron > regulation > iron homeostasis regulator (POPEYE) (3); Nutrient uptake > metal homeostasis > iron > regulation > iron uptake regulator (FIT) (1); Nutrient uptake > metal homeostasis > iron > regulation > bHLH-Ib-class iron/copper homeostasis regulator (5); Nutrient uptake > metal homeostasis > iron > regulation > bHLH-IVa-class iron homeostasis regulator (6)
